EMBL GEMs Sphingopyxis flava R11H: Lipids
Organism: Sphingopyxis flava R11H
5 reactions and 3 genes.
The model file names no subsystems; reactions are grouped by the subsystem or pathway that their identifiers have in BiGG, VMH, KEGG or MetaCyc, so a group may be only a fragment of its pathway.

1. Acetyl CoA C acyltransferase  decanoyl CoA (ACACT5r_1), EC 2.3.1.16
   Acetyl-CoA + Decanoyl CoA ⇌ 3-Oxododecanoyl-CoA + Coenzyme A  (cytosol)
   Genes: WP_079637512.1

2. Acetyl CoA C acyltransferase  dodecanoyl CoA (ACACT6r_1)
   Acetyl-CoA + Dodecanoyl CoA n C120CoA ⇌ 3-Oxotetradecanoyl-CoA + Coenzyme A  (cytosol)
   Genes: WP_079637512.1

3. Acyl CoA dehydrogenase  2 methylbutnoyl CoA (ACOAD20), EC 1.3.99.2
   O2 + 2 2-Methylbutanoyl-CoA → 2 H2O + 2 Trans-2-Methylbut-2-enoyl-CoA  (cytosol)
   Genes: WP_079640004.1

4. Acyl CoA dehydrogenase  decanoyl CoA (ACOAD4_1), EC 1.1.1, 1.3.99.3
   Nicotinamide adenine dinucleotide + Decanoyl CoA ⇌ Trans-Dec-2-enoyl-CoA + H+ + Nicotinamide adenine dinucleotide - reduced  (cytosol)
   Genes: WP_079637671.1

5. Acyl CoA dehydrogenase  dodecanoyl CoA (ACOAD5_1)
   Nicotinamide adenine dinucleotide + Dodecanoyl CoA n C120CoA ⇌ H+ + Nicotinamide adenine dinucleotide - reduced + Trans Dodec 2 enoyl CoA  (cytosol)
   Genes: WP_079637671.1

Genes: WP_079637512.1, WP_079640004.1, WP_079637671.1